ADP-L-glycero-beta-D-manno-heptose biosynthesis in Neoasaia chiangmaiensis

Class: Nucleotide-sugar biosynthesis. Proteins placed by automatic annotation (unreviewed entries).

Sub-pathway: ADP-L-glycero-beta-D-manno-heptose from D-glycero-beta-D-manno-heptose 7-phosphate
Step 3 of 4: D-glycero-beta-D-manno-heptose 1-phosphate adenylyltransferase (EC 2.7.7.70); D-glycero-beta-D-manno-heptose-7-phosphate kinase (EC 2.7.1.167). Genes: hldE (A0U93_10460, A0A1U9KRC3)
  D-glycero-beta-D-manno-heptose 1-phosphate + ATP + H(+) = ADP-D-glycero-beta-D-manno-heptose + diphosphate [RHEA:27465]
  D-glycero-beta-D-manno-heptose 7-phosphate + ATP = D-glycero-beta-D-manno-heptose 1,7-bisphosphate + ADP + H(+) [RHEA:27473]
Step 4 of 4: ADP-glyceromanno-heptose 6-epimerase (EC 5.1.3.20). Genes: hldD (A0U93_09220, A0A1U9KQS4)
  ADP-D-glycero-beta-D-manno-heptose = ADP-L-glycero-beta-D-manno-heptose [RHEA:17577]
